# Oxidative phosphorylation - Branchiostoma floridae (Florida lancelet)
KEGG pathway bfo00190
Organism: Branchiostoma floridae (Florida lancelet) (Eukaryotes > Animals > other Chordates > Cephalochordates)
Derived from the reference map by orthology, which does not show that the pathway is active here.
Class: Metabolism > Energy metabolism

Reactions
- Succinate + Quinone => Fumarate + Hydroquinone. Quinone + Succinate <=> Hydroquinone + Fumarate (R02164, EC 1.3.5.1). Catalysed by succinate dehydrogenase (ubiquinone) flavoprotein subunit: 118404242; succinate dehydrogenase (ubiquinone) iron-sulfur subunit: 118430367; succinate dehydrogenase (ubiquinone) cytochrome b560 subunit: 118432470; succinate dehydrogenase (ubiquinone) membrane anchor subunit: 118404196.
- Ubiquinone + NADH + H+ => Ubiquinol + NAD+. Ubiquinone + NADH + H+ + 4 H+ <=> Ubiquinol + NAD+ + 4 H+ (R11945, EC 7.1.1.2). Catalysed by NADH-ubiquinone oxidoreductase chain 1: ND1 (808737); NADH-ubiquinone oxidoreductase chain 2: ND2 (808738); NADH-ubiquinone oxidoreductase chain 3: ND3 (808731); NADH-ubiquinone oxidoreductase chain 4: ND4 (808733); NADH-ubiquinone oxidoreductase chain 4L: ND4L (808732); NADH-ubiquinone oxidoreductase chain 5: ND5 (808734); NADH-ubiquinone oxidoreductase chain 6: ND6 (808735); NADH dehydrogenase (ubiquinone) Fe-S protein 1: 118406755; NADH dehydrogenase (ubiquinone) Fe-S protein 2: 118424374; NADH dehydrogenase (ubiquinone) Fe-S protein 3: 118418519; NADH dehydrogenase (ubiquinone) Fe-S protein 7: 118410183; NADH dehydrogenase (ubiquinone) Fe-S protein 8: 118425795; NADH dehydrogenase (ubiquinone) flavoprotein 1: 118404824; NADH dehydrogenase (ubiquinone) flavoprotein 2: 118417069.
- Ubiquinone + Succinate <=> Ubiquinol + Fumarate (R13223, EC 1.3.5.1). Catalysed by succinate dehydrogenase (ubiquinone) flavoprotein subunit: 118404242; succinate dehydrogenase (ubiquinone) iron-sulfur subunit: 118430367.

Other genes on the map
- 118407765: NADH dehydrogenase [ubiquinone] iron-sulfur protein 4, mitochondrial-like [K03937]
- 118407967: NADH dehydrogenase [ubiquinone] iron-sulfur protein 5-like [K03938]
- 118431057: NADH dehydrogenase [ubiquinone] iron-sulfur protein 6, mitochondrial-like [K03939]
- 118418779: NADH dehydrogenase [ubiquinone] 1 alpha subcomplex subunit 2-like [K03946]
- 118403799: cytochrome c oxidase subunit NDUFA4-like isoform X1 [K03948]
- 118416244: NADH dehydrogenase [ubiquinone] 1 alpha subcomplex subunit 5-like [K03949]
- 118428747: NADH dehydrogenase [ubiquinone] 1 alpha subcomplex subunit 6-like [K03950]
- 118432554: NADH dehydrogenase [ubiquinone] 1 alpha subcomplex subunit 7-like [K03951]
- 118410732: NADH dehydrogenase [ubiquinone] 1 alpha subcomplex subunit 8-like [K03952]
- 118414633: NADH dehydrogenase [ubiquinone] 1 alpha subcomplex subunit 9, mitochondrial-like isoform X1 [K03953]
- 118424652: NADH dehydrogenase [ubiquinone] 1 alpha subcomplex subunit 10, mitochondrial-like [K03954]
- 118428997: acyl carrier protein, mitochondrial-like [K03955]
- 118431980: NADH dehydrogenase [ubiquinone] 1 alpha subcomplex subunit 11-like [K03956]
- 118416621: NADH dehydrogenase [ubiquinone] 1 alpha subcomplex subunit 12-like [K11352]
- 118408450: NADH dehydrogenase [ubiquinone] 1 alpha subcomplex subunit 13-like [K11353]
- 118406758: NADH dehydrogenase [ubiquinone] 1 beta subcomplex subunit 2, mitochondrial-like [K03958]
- 118406207: NADH dehydrogenase [ubiquinone] 1 beta subcomplex subunit 3-like [K03959]
- 118407836: NADH dehydrogenase [ubiquinone] 1 beta subcomplex subunit 4-like [K03960]
- 118430382: NADH dehydrogenase [ubiquinone] 1 beta subcomplex subunit 5, mitochondrial-like [K03961]
- 118431855: NADH dehydrogenase [ubiquinone] 1 beta subcomplex subunit 6-like [K03962]
- 118432216: NADH dehydrogenase [ubiquinone] 1 beta subcomplex subunit 7-like [K03963]
- 118428802: NADH dehydrogenase [ubiquinone] 1 beta subcomplex subunit 8, mitochondrial-like [K03964]
- 118428798: NADH dehydrogenase [ubiquinone] 1 beta subcomplex subunit 10-like [K03966]
- 118416104: NADH dehydrogenase [ubiquinone] 1 beta subcomplex subunit 11, mitochondrial-like [K11351]
- 118419571: NADH dehydrogenase [ubiquinone] 1 subunit C2-like [K03968]
- 118417953: cytochrome b-c1 complex subunit Rieske, mitochondrial-like [K00411; EC 7.1.1.8]
- CYTB (808736): cytochrome b [K00412]
- 118417125: cytochrome c1, heme protein, mitochondrial-like [K00413]
- 118428916: cytochrome b-c1 complex subunit 2, mitochondrial-like isoform X1 [K00415]
- 118431291: cytochrome b-c1 complex subunit 6, mitochondrial-like isoform X1 [K00416]
- 118427556: cytochrome b-c1 complex subunit 7-like [K00417]
- 118427617: cytochrome b-c1 complex subunit 7-like [K00417]
- 118418941: cytochrome b-c1 complex subunit 8-like [K00418]
- 118428691: protoheme IX farnesyltransferase, mitochondrial-like [K02257; EC 2.5.1.141]
- COX3 (808730): cytochrome c oxidase subunit III [K02262]
- COX1 (808726): cytochrome c oxidase subunit I [K02256; EC 7.1.1.9]
- COX2 (808727): cytochrome c oxidase subunit II [K02261]
- 118418543: cytochrome c oxidase subunit 4 isoform 1, mitochondrial-like [K02263]
- 118409363: cytochrome c oxidase subunit 5A, mitochondrial-like [K02264]
- 118415811: cytochrome c oxidase subunit 5B, mitochondrial-like [K02265]
- 118423128: cytochrome c oxidase subunit 6A1, mitochondrial-like isoform X1 [K02266]
- 118429385: cytochrome c oxidase subunit 6b-3-like [K02267]
- 118415245: cytochrome c oxidase subunit 7A2, mitochondrial-like [K02270]
- 118420103: cytochrome c oxidase subunit 7A-related protein, mitochondrial-like [K02270]
- 118403909: cytochrome c oxidase assembly protein COX11, mitochondrial-like isoform X1 [K02258]
- 118414312: cytochrome c oxidase assembly protein COX15 homolog [K02259; EC 1.17.99.9]
- 118406191: cytochrome c, testis-specific-like [K08738]
- 118424389: cytochrome c, testis-specific [K08738]
- 118424390: cytochrome c, testis-specific-like [K08738]
- 118419450: ATP synthase subunit beta, chloroplastic [K02112; EC 7.1.2.2, 7.2.2.1]
- 118410399: ATP synthase subunit alpha, mitochondrial-like isoform X1 [K02132]
- 118424375: ATP synthase subunit beta, mitochondrial [K02133; EC 7.1.2.2]
- 118415817: ATP synthase subunit gamma, mitochondrial-like isoform X1 [K02136]
- 118431443: ATP synthase subunit delta, mitochondrial-like [K02134]
- 118422760: ATP synthase subunit O, mitochondrial-like [K02137]
- ATP6 (808729): ATP synthase F0 subunit 6 [K02126]
- 118407395: ATP synthase F(0) complex subunit B1, mitochondrial-like [K02127]
- 118403296: ATP synthase F(0) complex subunit C3, mitochondrial-like [K02128]
- 118428818: ATP synthase subunit d, mitochondrial-like [K02138]
- 118428937: ATP synthase subunit f, mitochondrial-like [K02130]
- 118409751: ATP synthase subunit g, mitochondrial-like [K02140]
- ATP8 (808728): ATP synthase F0 subunit 8 [K02125]
- 118413398: V-type proton ATPase catalytic subunit A-like [K02145; EC 7.1.2.2]
- 118412860: V-type proton ATPase subunit B isoform X1 [K02147]
- 118404636: V-type proton ATPase subunit C 1-A-like isoform X1 [K02148]
- 118420051: V-type proton ATPase subunit D-like [K02149]
- 118406807: V-type proton ATPase subunit E-like [K02150]
- 118403199: V-type proton ATPase subunit F-like [K02151]
- 118421352: V-type proton ATPase subunit G-like [K02152]
- 118404080: V-type proton ATPase subunit H-like [K02144]
- 118403173: V-type proton ATPase 116 kDa subunit a1-like isoform X1 [K02154]
- 118418835: V-type proton ATPase 16 kDa proteolipid subunit-like [K02155]
- 118412176: V-type proton ATPase 21 kDa proteolipid subunit-like [K03661]
- 118418021: V-type proton ATPase subunit d [K02146]
- 118418373: V-type proton ATPase subunit d-like [K02146]
- 118414758: V-type proton ATPase subunit e 1-like [K02153]
- 118416075: V-type proton ATPase subunit S1-like isoform X1 [K03662]
- 118414507: phospholysine phosphohistidine inorganic pyrophosphate phosphatase-like [K11725; EC 3.6.1.1, 3.1.3.-]
- 118412098: inorganic pyrophosphatase-like [K11726; EC 3.6.1.1]

Modules complete in this genome
- NADH:ubiquinone oxidoreductase, mitochondria (M00142)
- NADH dehydrogenase (ubiquinone) Fe-S protein/flavoprotein complex, mitochondria (M00143)
- Succinate dehydrogenase (ubiquinone) (M00148)
- Cytochrome bc1 complex respiratory unit (M00151)
- V-type ATPase, eukaryotes (M00160)
